Butanoate metabolism - Hoylesella enoeca
KEGG pathway peo00650
Organism: Hoylesella enoeca (Prokaryotes > Bacteria > Bacteroidota > Hoylesella)
Projected from a reference pathway through KEGG orthologs, so not all of it need apply to this organism.
Class: Metabolism > Carbohydrate metabolism

Reactions
- Succinate <=> Fumarate. Quinone + Succinate <=> Hydroquinone + Fumarate (R02164, EC 1.3.5.1). Catalysed by succinate dehydrogenase flavoprotein subunit: sdhA (AS203_11945); succinate dehydrogenase iron-sulfur subunit: AS203_11950; succinate dehydrogenase cytochrome b subunit: AS203_11940.
- Pyruvate => Acetyl-CoA. Acetyl-CoA + Formate <=> CoA + Pyruvate (R00212, EC 2.3.1.54). Catalysed by formate C-acetyltransferase: AS203_10190.
- Pyruvate => Acetyl-CoA. 2 Reduced ferredoxin + Acetyl-CoA + CO2 + 2 H+ <=> 2 Oxidized ferredoxin + Pyruvate + CoA (R01196, EC 1.2.7.1, 1.2.7.11). Catalysed by 2-oxoglutarate/2-oxoacid ferredoxin oxidoreductase subunit alpha: AS203_00305, AS203_09520; 2-oxoglutarate/2-oxoacid ferredoxin oxidoreductase subunit beta: AS203_00300, AS203_09525; pyruvate-ferredoxin/flavodoxin oxidoreductase: AS203_04280.
- Glutaconyl-1-CoA => Crotonoyl-CoA. Glutaconyl-1-CoA <=> Crotonoyl-CoA + CO2 (R03028, EC 1.3.8.6, 7.2.4.5). Catalysed by glutaconyl-CoA/methylmalonyl-CoA decarboxylase subunit gamma: AS203_03705.
